Slc2a4
Organism: Mus musculus (translated from human by orthology)
Evidence: text mining, prediction, high-throughput screens or automatic expansion of pathway diagrams; not curated as such by hand
Identifier: P14142
Protein name: Solute carrier family 2, facilitated glucose transporter member 4

Text-mined or predicted regulation:
Nr1h3 (Oxysterols receptor LXR-alpha) induces transcription of Slc2a4 [ExTRI; PMID 12697904, 12970362, 20103707, 22403301]
Cebpg (CCAAT/enhancer-binding protein gamma) induces transcription of Slc2a4 [ExTRI; PMID 16754198, 1681537, 2404278]
Esr1 (Estrogen receptor) induces transcription of Slc2a4 [ExTRI, GEREDB; PMID 16423895, 19366879, 23167795]
Thra (Thyroid hormone receptor alpha) induces transcription of Slc2a4 [ExTRI; PMID 11718554, 18957617, 9048629]
Epas1 (Endothelial PAS domain-containing protein 1) induces transcription of Slc2a4 [ExTRI, GEREDB; PMID 15258146, 17202795]
Esr2 (Estrogen receptor beta) induces transcription of Slc2a4 [ExTRI, GEREDB; PMID 19366879, 22016564]
Mef2d induces transcription of Slc2a4 [ExTRI; PMID 18326493, 18957617]
Nrf1 (Nuclear respiratory factor 1) induces transcription of Slc2a4 [ExTRI, GEREDB; PMID 12958173, 18222924]
Atf6 (Cyclic AMP-dependent transcription factor ATF-6 alpha) represses transcription of Slc2a4 [ExTRI, GEREDB; PMID 20165829]
Cebpb (CCAAT/enhancer-binding protein beta) induces transcription of Slc2a4 [ExTRI; PMID 16461467]
Dnmt1 (DNA (cytosine-5)-methyltransferase 1) induces transcription of Slc2a4 [ExTRI; PMID 22735681]
Ebf1 (Transcription factor COE1) induces transcription of Slc2a4 [ExTRI; PMID 11696544]
Hif1a (Hypoxia-inducible factor 1-alpha) induces transcription of Slc2a4 [ExTRI; PMID 18957617]
Nr0b2 (Nuclear receptor subfamily 0 group B member 2) induces transcription of Slc2a4 [ExTRI; PMID 21952243]
Nr2f2 (COUP transcription factor 2) induces transcription of Slc2a4 [ExTRI; PMID 21119012]
Nr4a3 (Nuclear receptor subfamily 4 group A member 3) induces transcription of Slc2a4 [ExTRI; PMID 24022864]
Pax3 induces transcription of Slc2a4 [ExTRI; PMID 12414908]
Plagl1 induces transcription of Slc2a4 [ExTRI; PMID 20363751]
Sp1 induces transcription of Slc2a4 [ExTRI; PMID 22016564]
Znf354c (Zinc finger protein 354C) induces transcription of Slc2a4 [ExTRI; PMID 12426306]
Transcription factors without a cited paper, each regulates transcription of Slc2a4: Ctcf, E2f4, Egr1, Ets1, Foxa1 [PAZAR, DoRothEA confidence D]